CMP-3-deoxy-D-manno-octulosonate biosynthesis in Saccharicrinis fermentans DSM 9555 = JCM 21142

Class: Nucleotide-sugar biosynthesis. Proteins placed by automatic annotation (unreviewed entries).

Sub-pathway: CMP-3-deoxy-D-manno-octulosonate from 3-deoxy-D-manno-octulosonate and CTP
Step 1 of 1: 3-deoxy-manno-octulosonate cytidylyltransferase (EC 2.7.7.38). Genes: kdsB (JCM21142_31233, W7YJT6)
  3-deoxy-alpha-D-manno-oct-2-ulosonate + CTP = CMP-3-deoxy-beta-D-manno-octulosonate + diphosphate [RHEA:23448]
